Fatty acid beta-oxidation in Cellulomonas flavigena DSM 20109

Class: Lipid metabolism. Proteins placed by automatic annotation (unreviewed entries).

Member: 3-hydroxyacyl-CoA dehydrogenase (EC 1.1.1.35). Genes: Cfla_1724 (D5UEG1)
  a (3S)-3-hydroxyacyl-CoA + NAD(+) = a 3-oxoacyl-CoA + NADH + H(+) [RHEA:22432]
